Protoheme degradation in Rhinopithecus roxellana

Class: Porphyrin-containing compound metabolism. Proteins placed by automatic annotation (unreviewed entries).

Member: biliverdin reductase (EC 1.3.1.24). Genes: BLVRA (A0A2K6PZL5)
  (4Z,15Z)-bilirubin IXalpha + NADP(+) = biliverdin IXalpha + NADPH + H(+) [RHEA:15793]
  (4Z,15Z)-bilirubin IXalpha + NAD(+) = biliverdin IXalpha + NADH + H(+) [RHEA:15797]
Member: biliverdin reductase (EC 1.3.1.24). Genes: BLVRA (A0A2K6PZJ9)
  (4Z,15Z)-bilirubin IXalpha + NAD(+) = biliverdin IXalpha + NADH + H(+) [RHEA:15797]
  (4Z,15Z)-bilirubin IXalpha + NADP(+) = biliverdin IXalpha + NADPH + H(+) [RHEA:15793]
